EMBL GEMs Celeribacter halophilus CGMCC 1 8891: Nitrogen metabolism
Organism: Celeribacter halophilus CGMCC 1 8891
5 reactions and 6 genes.
The model file names no subsystems; reactions are grouped by the subsystem or pathway that their identifiers have in BiGG, VMH, KEGG or MetaCyc, so a group may be only a fragment of its pathway.

1. Allantoinase, EC 3.5.2.5
   Allantoin + H2O → Allantoate + H+  (cytosol)
   Genes: puuE [WP_066602652_1]

2. L-glutamate ferredoxin oxidoreductase, EC 1.4.7.1
   2-Oxoglutarate + L-Glutamine + 2 H+ + 2 Reduced ferredoxin → 2 L-Glutamate + 2 Oxidized ferredoxin  (cytosol)
   Genes: gltB [WP_066603973_1]

3. GLYCL 2, EC 2.1.2.10
   CO2 + 5,10-Methylenetetrahydrofolate + NADH + Ammonium → Glycine + NAD+ + 5,6,7,8-Tetrahydrofolate  (cytosol)
   Genes: WP_066599093.1 or LX82_RS05435 [WP_066602034_1] or gcvT [WP_066605573_1]

4. Nitrate reductase (Cytochrome c) periplasmic
   4 H+ [cytosol] + Nitrate [cytosol] + 2 Ferrocytochrome C [cytosol] → H2O [cytosol] + Nitrite [cytosol] + 2 H+ [periplasm] + 2 Ferricytochrome c [cytosol]

5. Ureidoglycolate hydrolase, EC 3.5.3.19
   2 H+ + H2O + (-)-Ureidoglycolate → CO2 + Glyoxylate + 2 Ammonium  (cytosol)
   Genes: LX82_RS14580 [WP_066602646_1]

Genes: puuE, gltB, WP_066599093.1, LX82_RS05435, gcvT, LX82_RS14580